Organism: Caldimonas thermodepolymerans. Proteins placed by automatic annotation (unreviewed entries).

Other members. Genes: C1702_09940 (A0A2S5T487)

Pathway: UDP-alpha-D-xylose biosynthesis (nucleotide-sugar biosynthesis) in Caldimonas thermodepolymerans.
